Vesicle trafficking > retrograde trafficking
Chenopodium quinoa, MapMan bin assignment (MapMan store resource 546)

Identifier: 22.2
Parent bin: Vesicle trafficking
Child terms with annotated genes: Vesicle trafficking > retrograde trafficking > Coat protein I (COPI) coatomer machinery (65); Vesicle trafficking > retrograde trafficking > protein cargo receptor activities (20); Vesicle trafficking > retrograde trafficking > vesicle tethering (26); Vesicle trafficking > retrograde trafficking > Retromer-mediated protein recycling (19)

Vesicle trafficking > retrograde trafficking > Coat protein I (COPI) coatomer machinery (65):
- aur62000436-ra
- aur62001362-ra
- aur62001516-ra
- aur62002361-ra
- aur62002578-ra
- aur62003933-ra
- aur62004225-ra
- aur62005395-ra
- aur62005710-ra
- aur62005846-ra
- aur62005906-ra
- aur62006781-ra
- aur62007295-ra
- aur62009527-ra
- aur62009852-ra
- aur62010132-ra
- aur62010209-ra
- aur62010424-ra
- aur62011009-ra
- aur62011277-ra
- aur62011332-ra
- aur62011579-ra
- aur62011624-ra
- aur62011749-ra
- aur62012871-ra
- aur62013125-ra
- aur62013198-ra
- aur62013623-ra
- aur62014057-ra
- aur62014444-ra
- aur62014729-ra
- aur62015604-ra
- aur62016395-ra
- aur62016439-ra
- aur62016729-ra
- aur62016797-ra
- aur62016911-ra
- aur62017641-ra
- aur62018710-ra
- aur62020271-ra
- aur62021520-ra
- aur62022449-ra
- aur62023824-ra
- aur62023914-ra
- aur62025639-ra
- aur62027344-ra
- aur62028161-ra
- aur62028845-ra
- aur62029315-ra
- aur62030000-ra
- aur62032838-ra
- aur62033078-ra
- aur62034553-ra
- aur62036504-ra
- aur62037071-ra
- aur62037731-ra
- aur62038250-ra
- aur62038332-ra
- aur62039320-ra
- aur62039985-ra
- aur62041692-ra
- aur62041756-ra
- aur62042039-ra
- aur62042515-ra
- aur62043298-ra

Vesicle trafficking > retrograde trafficking > protein cargo receptor activities (20):
- aur62005902-ra
- aur62010116-ra
- aur62017636-ra
- aur62018917-ra
- aur62001105-ra
- aur62008929-ra
- aur62016757-ra
- aur62003928-ra
- aur62015181-ra
- aur62016756-ra
- aur62041815-ra
- aur62027728-ra
- aur62013111-ra
- aur62004077-ra
- aur62020531-ra
- aur62028168-ra
- aur62038243-ra
- aur62039483-ra
- aur62043223-ra
- aur62011301-ra

Vesicle trafficking > retrograde trafficking > vesicle tethering (26):
- aur62000246-ra
- aur62000253-ra
- aur62006591-ra
- aur62006600-ra
- aur62010404-ra
- aur62012299-ra
- aur62014508-ra
- aur62015049-ra
- aur62015114-ra
- aur62015139-ra
- aur62016813-ra
- aur62017508-ra
- aur62017577-ra
- aur62017599-ra
- aur62022938-ra
- aur62025332-ra
- aur62025843-ra
- aur62027456-ra
- aur62028329-ra
- aur62029599-ra
- aur62029871-ra
- aur62031243-ra
- aur62038027-ra
- aur62040015-ra
- aur62041733-ra
- aur62042494-ra

Vesicle trafficking > retrograde trafficking > Retromer-mediated protein recycling (19):
aur62040562-ra, aur62012315-ra, aur62036997-ra, aur62001869-ra, aur62017840-ra, aur62027457-ra, aur62003335-ra, aur62009722-ra, aur62029503-ra, aur62020416-ra, aur62015799-ra, aur62022955-ra, aur62006221-ra, aur62041472-ra, aur62003526-ra, aur62036225-ra, aur62023135-ra, aur62031242-ra, aur62009667-ra
